One subsystem of 2025884.3 (emmamglass/ProbioticsAndWomensHealth), a genome-scale metabolic model of Aggregatibacter kilianii: 17 reactions and 20 genes.
The model file names no subsystems; reactions are grouped by the subsystem or pathway that their identifiers have in BiGG, VMH, KEGG or MetaCyc, so a group may be only a fragment of its pathway.
Identifiers like hgn:E6W36_08880 are KEGG genes, often of other species, which seem to stand in for this genome's matching genes.

1. 2-Oxosuccinamate amidohydrolase, EC 3.5.1.-, 3.5.1.3
   2-Oxosuccinamate + H2O ⇌ NH3 + Oxaloacetate  (cytosol)
   Genes: hgn:E6W36_08880

2. 2-oxoglutarate-glutamate aminotransferase, EC 2.6.1.1
   2-Oxoglutarate + L-Aspartate ⇌ L-Glutamate + Oxaloacetate  (cytosol)
   Genes: aaz:ADJ80_08095 or mvu:Metvu_0670

3. ALT, EC 2.6.1.2
   2-Oxoglutarate + L-Alanine ⇌ Pyruvate + L-Glutamate  (cytosol)
   Genes: aap:NT05HA_2365 or lhk:LHK_02491

4. Glutamate Dehydrogenase 2, EC 1.4.1.3, 1.4.1.4
   H2O + NADP + L-Glutamate ⇌ NADPH + NH3 + 2-Oxoglutarate + H+  (cytosol)
   Genes: aaz:ADJ80_04895 or bbay:A4V04_07485

5. 2-Oxoglutaramate amidohydrolase, EC 3.5.1.-, 3.5.1.111, 3.5.1.3
   2-Oxoglutaramate + H2O ⇌ NH3 + 2-Oxoglutarate  (cytosol)
   Genes: hgn:E6W36_08880

6. GOGAT, EC 1.4.1.13
   NADP + 2 L-Glutamate ⇌ NADPH + 2-Oxoglutarate + L-Glutamine + H+  (cytosol)
   Genes: bbay:A4V04_07485

7. GLUN, EC 3.5.1.2, 3.5.1.38, 6.3.5.4
   H2O + L-Glutamine → NH3 + L-Glutamate  (cytosol)
   Genes: aaz:ADJ80_05820 or aaz:ADJ80_08550 or aaz:ADJ80_08560 or haxi:HAALTHF_04080n

8. Glutamate-Ammonia Ligase, EC 6.3.1.2
   ATP + NH3 + L-Glutamate → ADP + Phosphate + L-Glutamine + H+  (cytosol)
   Genes: aaz:ADJ80_05270

9. Glucosamine--Fructose-6-Phosphate Aminotransferase (Isomerizing), EC 2.6.1.16
   L-Glutamine + D-fructose-6-phosphate ⇌ L-Glutamate + D-Glucosamine phosphate  (cytosol)
   Genes: aap:NT05HA_1806

10. (S)-1-Pyrroline-5-Carboxylate:Nadp+ Oxidoreductase, EC 1.5.1.12
   2 H2O + NADP + 1-Pyrroline-5-carboxylate ⇌ NADPH + L-Glutamate + H+  (cytosol)
   Genes: aaz:ADJ80_10415

11. 1-Pyrroline-5-Carboxylate Dehydrogenase, EC 1.5.1.12
   2 H2O + NAD + 1-Pyrroline-5-carboxylate ⇌ NADH + L-Glutamate + H+  (cytosol)
   Genes: aaz:ADJ80_10415

12. 2-(Nomega-L-arginino)succinate arginine-lyase (fumarate-forming), EC 4.3.2.1
   L-Argininosuccinate ⇌ L-Arginine + Fumarate  (cytosol)
   Genes: aap:NT05HA_0072

13. L-Aspartate ammonia-lyase, EC 3.5.1.38, 4.3.1.1
   L-Aspartate ⇌ NH3 + Fumarate  (cytosol)
   Genes: aaz:ADJ80_01180

14. ARGSS, EC 6.3.4.5
   ATP + L-Aspartate + Citrulline → PPi + AMP + 2 H+ + L-Argininosuccinate  (cytosol)
   Genes: aaz:ADJ80_06650

15. Aspartate Racemase, EC 5.1.1.13
   L-Aspartate ⇌ D-Aspartate  (cytosol)
   Genes: pmp:Pmu_18950

16. ASNN, EC 3.5.1.1, 3.5.1.38
   L-Asparagine + H2O → NH3 + L-Aspartate  (cytosol)
   Genes: aap:NT05HA_0004

17. L-Aspartate:ammonia ligase (AMP-forming), EC 6.3.1.1, 6.3.5.4
   ATP + NH3 + L-Aspartate → PPi + AMP + 2 H+ + L-Asparagine  (cytosol)
   Genes: aaz:ADJ80_03375

Subsystem: Alanine, aspartate and glutamate metabolism